UDP-N-acetyl-alpha-D-glucosamine biosynthesis in Pestalotiopsis fici W106-1

Class: Nucleotide-sugar biosynthesis. Proteins placed by automatic annotation (unreviewed entries).

Sub-pathway: N-acetyl-alpha-D-glucosamine 1-phosphate from alpha-D-glucosamine 6-phosphate (route I)
Step 1 of 2: glucosamine-phosphate N-acetyltransferase (EC 2.3.1.4). Genes: PFICI_07064 (W3X9H7)
  D-glucosamine 6-phosphate + acetyl-CoA = N-acetyl-D-glucosamine 6-phosphate + CoA + H(+) [RHEA:10292]
Step 2 of 2: phosphoacetylglucosamine mutase (EC 5.4.2.3). Genes: PFICI_01387 (W3XNK0)
  N-acetyl-alpha-D-glucosamine 1-phosphate = N-acetyl-D-glucosamine 6-phosphate [RHEA:23804]

Sub-pathway: alpha-D-glucosamine 6-phosphate from D-fructose 6-phosphate
Step 1 of 1: glutamine--fructose-6-phosphate transaminase (isomerizing) (EC 2.6.1.16). Genes: PFICI_01756 (W3XPE1)
  D-fructose 6-phosphate + L-glutamine = D-glucosamine 6-phosphate + L-glutamate [RHEA:13237]

Not placed at a step:
Other members. Genes: PFICI_08805 (W3X0Q4), PFICI_04442 (W3XBK2)
